Pathway: Sulfoquinovose metabolism - Metabacillus litoralis
KEGG pathway mlit00566
Organism: Metabacillus litoralis (Prokaryotes > Bacteria > Bacilli > Metabacillus)
Projected from a reference pathway through KEGG orthologs, so not all of it need apply to this organism.

Reactions
(2S)-3-Sulfolactaldehyde => (S)-3-Sulfolactate. (2S)-3-Sulfolactaldehyde + NADP+ + H2O <=> (S)-3-Sulfolactate + NADPH + H+ (R11678, EC 1.2.1.97). Catalysed by 3-sulfolactaldehyde dehydrogenase: KDJ21_025195.
Links (2S)-3-Sulfolactaldehyde and (S)-3-Sulfolactate. (2S)-3-Sulfolactaldehyde + NAD+ + H2O <=> (S)-3-Sulfolactate + NADH + H+ (R11677, EC 1.2.1.97). Catalysed by 3-sulfolactaldehyde dehydrogenase: KDJ21_025195.
(2R)-3-Sulfolactate <=> 3-Sulfopyruvate. (2R)-3-Sulfolactate + NAD+ <=> 3-Sulfopyruvate + NADH + H+ (R07136, EC 1.1.1.37). Catalysed by malate dehydrogenase: mdh (KDJ21_011855).
